# LOC_Os02g47810 targets (part 5 of 6)

Organism: Oryza sativa Japonica Group
Source: PlantRegMap

Genes with the motif in their promoter, continued:
LOC_Os08g02996, LOC_Os08g03020, LOC_Os08g03030, LOC_Os08g03060, LOC_Os08g03070, LOC_Os08g03090, LOC_Os08g03190, LOC_Os08g03290, LOC_Os08g03330, LOC_Os08g03350, LOC_Os08g03450, LOC_Os08g03550, LOC_Os08g03560, LOC_Os08g03630, LOC_Os08g03760, LOC_Os08g03820, LOC_Os08g03850, LOC_Os08g03870, LOC_Os08g04000, LOC_Os08g04010, LOC_Os08g04060, LOC_Os08g04080, LOC_Os08g04180, LOC_Os08g04290, LOC_Os08g04340,
LOC_Os08g04350, LOC_Os08g04420, LOC_Os08g04450, LOC_Os08g04550, LOC_Os08g04560, LOC_Os08g04630, LOC_Os08g04640, LOC_Os08g04680, LOC_Os08g04710, LOC_Os08g04770, LOC_Os08g04800, LOC_Os08g04810, LOC_Os08g04840, LOC_Os08g04880, LOC_Os08g04890, LOC_Os08g04920, LOC_Os08g05090, LOC_Os08g05190, LOC_Os08g05330, LOC_Os08g05390, LOC_Os08g05440, LOC_Os08g05560, LOC_Os08g05620, LOC_Os08g05640, LOC_Os08g05660,
LOC_Os08g05680, LOC_Os08g05770, LOC_Os08g05790, LOC_Os08g05820, LOC_Os08g05840, LOC_Os08g05880, LOC_Os08g05960, LOC_Os08g06010, LOC_Os08g06020, LOC_Os08g06060, LOC_Os08g06090, LOC_Os08g06100, LOC_Os08g06130, LOC_Os08g06260, LOC_Os08g06300, LOC_Os08g06320, LOC_Os08g06360, LOC_Os08g06380, LOC_Os08g06430, LOC_Os08g06440, LOC_Os08g06480, LOC_Os08g06500, LOC_Os08g06520, LOC_Os08g06550, LOC_Os08g06600,
LOC_Os08g06630, LOC_Os08g06730, LOC_Os08g06870, LOC_Os08g06880, LOC_Os08g06960, LOC_Os08g07040, LOC_Os08g07060, LOC_Os08g07090, LOC_Os08g07120, LOC_Os08g07130, LOC_Os08g07160, LOC_Os08g07210, LOC_Os08g07240, LOC_Os08g07260, LOC_Os08g07280, LOC_Os08g07330, LOC_Os08g07440, LOC_Os08g07480, LOC_Os08g07540, LOC_Os08g07560, LOC_Os08g07600, LOC_Os08g07650, LOC_Os08g07690, LOC_Os08g07700, LOC_Os08g07710,
LOC_Os08g07760, LOC_Os08g07790, LOC_Os08g07810, LOC_Os08g07930, LOC_Os08g07970, LOC_Os08g08040, LOC_Os08g08060, LOC_Os08g08180, LOC_Os08g08205, LOC_Os08g08220, LOC_Os08g08230, LOC_Os08g08380, LOC_Os08g08400, LOC_Os08g08540, LOC_Os08g08630, LOC_Os08g08810, LOC_Os08g08830, LOC_Os08g08840, LOC_Os08g08880, LOC_Os08g09090, LOC_Os08g09140, LOC_Os08g09200, LOC_Os08g09210, LOC_Os08g09230, LOC_Os08g09320,
LOC_Os08g09360, LOC_Os08g09370, LOC_Os08g09380, LOC_Os08g09400, LOC_Os08g09410, LOC_Os08g09480, LOC_Os08g09530, LOC_Os08g09600, LOC_Os08g09710, LOC_Os08g09780, LOC_Os08g10110, LOC_Os08g10350, LOC_Os08g10410, LOC_Os08g10430, LOC_Os08g10440, LOC_Os08g10580, LOC_Os08g10630, LOC_Os08g10680, LOC_Os08g10710, LOC_Os08g10730, LOC_Os08g10760, LOC_Os08g11390, LOC_Os08g11420, LOC_Os08g11560, LOC_Os08g11599,
LOC_Os08g11810, LOC_Os08g11830, LOC_Os08g11870, LOC_Os08g11900, LOC_Os08g11990, LOC_Os08g12059, LOC_Os08g12440, LOC_Os08g12510, LOC_Os08g12550, LOC_Os08g12590, LOC_Os08g12700, LOC_Os08g12750, LOC_Os08g12860, LOC_Os08g12890, LOC_Os08g12960, LOC_Os08g13000, LOC_Os08g13014, LOC_Os08g13090, LOC_Os08g13250, LOC_Os08g13270, LOC_Os08g13280, LOC_Os08g13400, LOC_Os08g13570, LOC_Os08g13730, LOC_Os08g13810,
LOC_Os08g13840, LOC_Os08g13860, LOC_Os08g13880, LOC_Os08g13910, LOC_Os08g13920, LOC_Os08g13930, LOC_Os08g13990, LOC_Os08g14230, LOC_Os08g14420, LOC_Os08g14490, LOC_Os08g14630, LOC_Os08g14640, LOC_Os08g14660, LOC_Os08g14720, LOC_Os08g14770, LOC_Os08g14780, LOC_Os08g14800, LOC_Os08g14820, LOC_Os08g14920, LOC_Os08g14980, LOC_Os08g15030, LOC_Os08g15050, LOC_Os08g15060, LOC_Os08g15130, LOC_Os08g15149,
LOC_Os08g15230, LOC_Os08g15248, LOC_Os08g15264, LOC_Os08g15266, LOC_Os08g15268, LOC_Os08g15270, LOC_Os08g15278, LOC_Os08g15296, LOC_Os08g15306, LOC_Os08g15312, LOC_Os08g15322, LOC_Os08g15420, LOC_Os08g15430, LOC_Os08g15440, LOC_Os08g15444, LOC_Os08g15530, LOC_Os08g15540, LOC_Os08g15630, LOC_Os08g15730, LOC_Os08g15740, LOC_Os08g15810, LOC_Os08g15830, LOC_Os08g15970, LOC_Os08g15980, LOC_Os08g16130,
LOC_Os08g16140, LOC_Os08g16180, LOC_Os08g16190, LOC_Os08g16200, LOC_Os08g16310, LOC_Os08g16359, LOC_Os08g16440, LOC_Os08g16460, LOC_Os08g16470, LOC_Os08g16570, LOC_Os08g16600, LOC_Os08g16780, LOC_Os08g16790, LOC_Os08g16800, LOC_Os08g16900, LOC_Os08g16960, LOC_Os08g17020, LOC_Os08g17150, LOC_Os08g17294, LOC_Os08g17400, LOC_Os08g17410, LOC_Os08g17420, LOC_Os08g17600, LOC_Os08g17650, LOC_Os08g17655,
LOC_Os08g17730, LOC_Os08g17880, LOC_Os08g17890, LOC_Os08g17910, LOC_Os08g17950, LOC_Os08g18220, LOC_Os08g18720, LOC_Os08g18730, LOC_Os08g18740, LOC_Os08g18750, LOC_Os08g18770, LOC_Os08g18800, LOC_Os08g18810, LOC_Os08g18820, LOC_Os08g18830, LOC_Os08g18880, LOC_Os08g18890, LOC_Os08g18894, LOC_Os08g18960, LOC_Os08g18974, LOC_Os08g19160, LOC_Os08g19190, LOC_Os08g19210, LOC_Os08g19240, LOC_Os08g19370,
LOC_Os08g19470, LOC_Os08g19970, LOC_Os08g19980, LOC_Os08g19990, LOC_Os08g20020, LOC_Os08g20040, LOC_Os08g20050, LOC_Os08g20070, LOC_Os08g20110, LOC_Os08g20150, LOC_Os08g20180, LOC_Os08g20300, LOC_Os08g20486, LOC_Os08g20544, LOC_Os08g20620, LOC_Os08g20660, LOC_Os08g21170, LOC_Os08g21190, LOC_Os08g21210, LOC_Os08g21300, LOC_Os08g21350, LOC_Os08g21390, LOC_Os08g21400, LOC_Os08g21410, LOC_Os08g21520,
LOC_Os08g21660, LOC_Os08g21670, LOC_Os08g21690, LOC_Os08g21830, LOC_Os08g22018, LOC_Os08g22024, LOC_Os08g22149, LOC_Os08g22200, LOC_Os08g22284, LOC_Os08g22330, LOC_Os08g22340, LOC_Os08g22420, LOC_Os08g22560, LOC_Os08g22590, LOC_Os08g22604, LOC_Os08g22640, LOC_Os08g22670, LOC_Os08g22780, LOC_Os08g22852, LOC_Os08g23170, LOC_Os08g23180, LOC_Os08g23280, LOC_Os08g23290, LOC_Os08g23360, LOC_Os08g23430,
LOC_Os08g23590, LOC_Os08g23610, LOC_Os08g23620, LOC_Os08g23630, LOC_Os08g23720, LOC_Os08g23780, LOC_Os08g23790, LOC_Os08g23800, LOC_Os08g24190, LOC_Os08g24290, LOC_Os08g24350, LOC_Os08g24380, LOC_Os08g24434, LOC_Os08g24660, LOC_Os08g24760, LOC_Os08g24800, LOC_Os08g24880, LOC_Os08g24930, LOC_Os08g24940, LOC_Os08g25010, LOC_Os08g25050, LOC_Os08g25330, LOC_Os08g25370, LOC_Os08g25390, LOC_Os08g25450,
LOC_Os08g25490, LOC_Os08g25570, LOC_Os08g25640, LOC_Os08g25660, LOC_Os08g25900, LOC_Os08g26150, LOC_Os08g26430, LOC_Os08g26440, LOC_Os08g26460, LOC_Os08g26470, LOC_Os08g26610, LOC_Os08g26650, LOC_Os08g26660, LOC_Os08g26730, LOC_Os08g26790, LOC_Os08g26960, LOC_Os08g27010, LOC_Os08g27200, LOC_Os08g27380, LOC_Os08g27420, LOC_Os08g27450, LOC_Os08g27540, LOC_Os08g27660, LOC_Os08g27720, LOC_Os08g27810,
LOC_Os08g27860, LOC_Os08g27980, LOC_Os08g28080, LOC_Os08g28214, LOC_Os08g28230, LOC_Os08g28270, LOC_Os08g28530, LOC_Os08g28560, LOC_Os08g28680, LOC_Os08g28690, LOC_Os08g28750, LOC_Os08g28760, LOC_Os08g29100, LOC_Os08g29124, LOC_Os08g29140, LOC_Os08g29160, LOC_Os08g29180, LOC_Os08g29200, LOC_Os08g29440, LOC_Os08g29520, LOC_Os08g29530, LOC_Os08g29590, LOC_Os08g29615, LOC_Os08g29680, LOC_Os08g29690,
LOC_Os08g29750, LOC_Os08g29830, LOC_Os08g29880, LOC_Os08g29910, LOC_Os08g29950, LOC_Os08g29990, LOC_Os08g30100, LOC_Os08g30140, LOC_Os08g30340, LOC_Os08g30460, LOC_Os08g30480, LOC_Os08g30560, LOC_Os08g30670, LOC_Os08g30740, LOC_Os08g30790, LOC_Os08g30930, LOC_Os08g30980, LOC_Os08g31000, LOC_Os08g31120, LOC_Os08g31140, LOC_Os08g31160, LOC_Os08g31219, LOC_Os08g31270, LOC_Os08g31370, LOC_Os08g31460,
LOC_Os08g31470, LOC_Os08g31560, LOC_Os08g31700, LOC_Os08g31830, LOC_Os08g31840, LOC_Os08g31930, LOC_Os08g31950, LOC_Os08g31980, LOC_Os08g32070, LOC_Os08g32080, LOC_Os08g32085, LOC_Os08g32140, LOC_Os08g32200, LOC_Os08g32220, LOC_Os08g32360, LOC_Os08g32380, LOC_Os08g32390, LOC_Os08g32450, LOC_Os08g32560, LOC_Os08g32570, LOC_Os08g32580, LOC_Os08g32680, LOC_Os08g32980, LOC_Os08g33050, LOC_Os08g33082,
LOC_Os08g33110, LOC_Os08g33150, LOC_Os08g33190, LOC_Os08g33290, LOC_Os08g33300, LOC_Os08g33380, LOC_Os08g33390, LOC_Os08g33400, LOC_Os08g33440, LOC_Os08g33540, LOC_Os08g33590, LOC_Os08g33600, LOC_Os08g33640, LOC_Os08g33660, LOC_Os08g33670, LOC_Os08g33680, LOC_Os08g33690, LOC_Os08g33720, LOC_Os08g33810, LOC_Os08g33860, LOC_Os08g33870, LOC_Os08g33940, LOC_Os08g33950, LOC_Os08g34040, LOC_Os08g34060,
LOC_Os08g34170, LOC_Os08g34190, LOC_Os08g34200, LOC_Os08g34210, LOC_Os08g34230, LOC_Os08g34280, LOC_Os08g34410, LOC_Os08g34450, LOC_Os08g34480, LOC_Os08g34540, LOC_Os08g34700, LOC_Os08g34720, LOC_Os08g34750, LOC_Os08g34930, LOC_Os08g34950, LOC_Os08g34960, LOC_Os08g35060, LOC_Os08g35290, LOC_Os08g35300, LOC_Os08g35490, LOC_Os08g35600, LOC_Os08g35670, LOC_Os08g35710, LOC_Os08g35790, LOC_Os08g35810,
LOC_Os08g35820, LOC_Os08g35860, LOC_Os08g35870, LOC_Os08g35939, LOC_Os08g36010, LOC_Os08g36040, LOC_Os08g36080, LOC_Os08g36150, LOC_Os08g36179, LOC_Os08g36380, LOC_Os08g36420, LOC_Os08g36570, LOC_Os08g36720, LOC_Os08g36840, LOC_Os08g36920, LOC_Os08g37020, LOC_Os08g37030, LOC_Os08g37104, LOC_Os08g37130, LOC_Os08g37150, LOC_Os08g37350, LOC_Os08g37444, LOC_Os08g37490, LOC_Os08g37595, LOC_Os08g37610,
LOC_Os08g37630, LOC_Os08g37730, LOC_Os08g37740, LOC_Os08g37750, LOC_Os08g37780, LOC_Os08g37800, LOC_Os08g37890, LOC_Os08g38020, LOC_Os08g38050, LOC_Os08g38080, LOC_Os08g38110, LOC_Os08g38120, LOC_Os08g38140, LOC_Os08g38320, LOC_Os08g38380, LOC_Os08g38570, LOC_Os08g38590, LOC_Os08g38680, LOC_Os08g38710, LOC_Os08g38740, LOC_Os08g38880, LOC_Os08g38890, LOC_Os08g39080, LOC_Os08g39090, LOC_Os08g39130,
LOC_Os08g39150, LOC_Os08g39250, LOC_Os08g39270, LOC_Os08g39290, LOC_Os08g39300, LOC_Os08g39350, LOC_Os08g39380, LOC_Os08g39410, LOC_Os08g39440, LOC_Os08g39490, LOC_Os08g39500, LOC_Os08g39540, LOC_Os08g39570, LOC_Os08g39610, LOC_Os08g39630, LOC_Os08g39740, LOC_Os08g39800, LOC_Os08g39830, LOC_Os08g39840, LOC_Os08g39870, LOC_Os08g39950, LOC_Os08g40000, LOC_Os08g40040, LOC_Os08g40100, LOC_Os08g40110,
LOC_Os08g40120, LOC_Os08g40150, LOC_Os08g40180, LOC_Os08g40200, LOC_Os08g40220, LOC_Os08g40250, LOC_Os08g40260, LOC_Os08g40290, LOC_Os08g40330, LOC_Os08g40420, LOC_Os08g40480, LOC_Os08g40500, LOC_Os08g40540, LOC_Os08g40550, LOC_Os08g40560, LOC_Os08g40570, LOC_Os08g40590, LOC_Os08g40600, LOC_Os08g40640, LOC_Os08g40790, LOC_Os08g40850, LOC_Os08g40860, LOC_Os08g40880, LOC_Os08g40900, LOC_Os08g40940,
LOC_Os08g40990, LOC_Os08g41000, LOC_Os08g41010, LOC_Os08g41090, LOC_Os08g41110, LOC_Os08g41180, LOC_Os08g41230, LOC_Os08g41280, LOC_Os08g41320, LOC_Os08g41410, LOC_Os08g41460, LOC_Os08g41530, LOC_Os08g41550, LOC_Os08g41680, LOC_Os08g41710, LOC_Os08g41760, LOC_Os08g41790, LOC_Os08g41840, LOC_Os08g41890, LOC_Os08g42040, LOC_Os08g42100, LOC_Os08g42220, LOC_Os08g42330, LOC_Os08g42340, LOC_Os08g42350,
LOC_Os08g42400, LOC_Os08g42420, LOC_Os08g42430, LOC_Os08g42450, LOC_Os08g42470, LOC_Os08g42530, LOC_Os08g42590, LOC_Os08g42710, LOC_Os08g42830, LOC_Os08g42870, LOC_Os08g42940, LOC_Os08g43000, LOC_Os08g43010, LOC_Os08g43030, LOC_Os08g43130, LOC_Os08g43250, LOC_Os08g43270, LOC_Os08g43334, LOC_Os08g43400, LOC_Os08g43470, LOC_Os08g43510, LOC_Os08g43540, LOC_Os08g43560, LOC_Os08g43680, LOC_Os08g43740,
LOC_Os08g43840, LOC_Os08g43850, LOC_Os08g43880, LOC_Os08g43890, LOC_Os08g43930, LOC_Os08g43980, LOC_Os08g44000, LOC_Os08g44080, LOC_Os08g44200, LOC_Os08g44230, LOC_Os08g44260, LOC_Os08g44300, LOC_Os08g44400, LOC_Os08g44420, LOC_Os08g44440, LOC_Os08g44450, LOC_Os08g44460, LOC_Os08g44470, LOC_Os08g44510, LOC_Os08g44670, LOC_Os08g44750, LOC_Os08g44770, LOC_Os08g44790, LOC_Os08g44810, LOC_Os08g44820,
LOC_Os08g44860, LOC_Os08g44910, LOC_Os08g45000, LOC_Os08g45060, LOC_Os09g01110, LOC_Os09g01290, LOC_Os09g01310, LOC_Os09g01320, LOC_Os09g01360, LOC_Os09g01410, LOC_Os09g01440, LOC_Os09g01450, LOC_Os09g01520, LOC_Os09g01630, LOC_Os09g01660, LOC_Os09g01700, LOC_Os09g01720, LOC_Os09g01770, LOC_Os09g01790, LOC_Os09g02010, LOC_Os09g02100, LOC_Os09g02160, LOC_Os09g02170, LOC_Os09g02214, LOC_Os09g02284,
LOC_Os09g02300, LOC_Os09g02310, LOC_Os09g02350, LOC_Os09g02400, LOC_Os09g02440, LOC_Os09g02460, LOC_Os09g02470, LOC_Os09g02729, LOC_Os09g02750, LOC_Os09g02805, LOC_Os09g03040, LOC_Os09g03050, LOC_Os09g03090, LOC_Os09g03150, LOC_Os09g03310, LOC_Os09g03360, LOC_Os09g03550, LOC_Os09g03600, LOC_Os09g03620, LOC_Os09g03630, LOC_Os09g03680, LOC_Os09g03780, LOC_Os09g04030, LOC_Os09g04230, LOC_Os09g04384,
LOC_Os09g04400, LOC_Os09g04410, LOC_Os09g04430, LOC_Os09g04490, LOC_Os09g04550, LOC_Os09g04624, LOC_Os09g04700, LOC_Os09g04740, LOC_Os09g04750, LOC_Os09g04790, LOC_Os09g04800, LOC_Os09g04880, LOC_Os09g04890, LOC_Os09g04950, LOC_Os09g05080, LOC_Os09g06130, LOC_Os09g06270, LOC_Os09g06280, LOC_Os09g06350, LOC_Os09g06390, LOC_Os09g06410, LOC_Os09g06530, LOC_Os09g06590, LOC_Os09g06634, LOC_Os09g06730,
LOC_Os09g06740, LOC_Os09g06750, LOC_Os09g06760, LOC_Os09g06770, LOC_Os09g06830, LOC_Os09g06840, LOC_Os09g06970, LOC_Os09g07020, LOC_Os09g07200, LOC_Os09g07300, LOC_Os09g07320, LOC_Os09g07370, LOC_Os09g07380, LOC_Os09g07420, LOC_Os09g07480, LOC_Os09g07510, LOC_Os09g07620, LOC_Os09g07650, LOC_Os09g07990, LOC_Os09g08000, LOC_Os09g08160, LOC_Os09g08290, LOC_Os09g08420, LOC_Os09g08450, LOC_Os09g08460,
LOC_Os09g08464, LOC_Os09g08520, LOC_Os09g08550, LOC_Os09g08790, LOC_Os09g08920, LOC_Os09g08940, LOC_Os09g08960, LOC_Os09g08980, LOC_Os09g09260, LOC_Os09g09330, LOC_Os09g09480, LOC_Os09g09510, LOC_Os09g09530, LOC_Os09g09560, LOC_Os09g09740, LOC_Os09g09750, LOC_Os09g09830, LOC_Os09g09944, LOC_Os09g09990, LOC_Os09g10010, LOC_Os09g10109, LOC_Os09g10130, LOC_Os09g10149, LOC_Os09g10170, LOC_Os09g10300,
LOC_Os09g10310, LOC_Os09g10320, LOC_Os09g10400, LOC_Os09g10710, LOC_Os09g10720, LOC_Os09g10730, LOC_Os09g10750, LOC_Os09g10780, LOC_Os09g10820, LOC_Os09g10850, LOC_Os09g10870, LOC_Os09g10910, LOC_Os09g10920, LOC_Os09g11000, LOC_Os09g11050, LOC_Os09g11070, LOC_Os09g11090, LOC_Os09g11150, LOC_Os09g11170, LOC_Os09g11230, LOC_Os09g11240, LOC_Os09g11260, LOC_Os09g11310, LOC_Os09g11320, LOC_Os09g11370,
LOC_Os09g11400, LOC_Os09g11450, LOC_Os09g11510, LOC_Os09g11580, LOC_Os09g11590, LOC_Os09g11820, LOC_Os09g11830, LOC_Os09g11890, LOC_Os09g12150, LOC_Os09g12230, LOC_Os09g12290, LOC_Os09g12310, LOC_Os09g12380, LOC_Os09g12460, LOC_Os09g12560, LOC_Os09g12630, LOC_Os09g12660, LOC_Os09g12710, LOC_Os09g12780, LOC_Os09g12810, LOC_Os09g12890, LOC_Os09g12910, LOC_Os09g13000, LOC_Os09g13150, LOC_Os09g13180,
LOC_Os09g13220, LOC_Os09g13250, LOC_Os09g13340, LOC_Os09g13570, LOC_Os09g13630, LOC_Os09g13670, LOC_Os09g13700, LOC_Os09g13710, LOC_Os09g13860, LOC_Os09g13930, LOC_Os09g14100, LOC_Os09g14220, LOC_Os09g14410, LOC_Os09g14510, LOC_Os09g14530, LOC_Os09g14540, LOC_Os09g14560, LOC_Os09g14620, LOC_Os09g14630, LOC_Os09g14700, LOC_Os09g14810, LOC_Os09g14920, LOC_Os09g14960, LOC_Os09g15020, LOC_Os09g15040,
LOC_Os09g15090, LOC_Os09g15160, LOC_Os09g15170, LOC_Os09g15370, LOC_Os09g15380, LOC_Os09g15460, LOC_Os09g15530, LOC_Os09g15540, LOC_Os09g15570, LOC_Os09g15580, LOC_Os09g15680, LOC_Os09g15740, LOC_Os09g15810, LOC_Os09g15870, LOC_Os09g15880, LOC_Os09g15960, LOC_Os09g15980, LOC_Os09g16050, LOC_Os09g16260, LOC_Os09g16280, LOC_Os09g16290, LOC_Os09g16530, LOC_Os09g16910, LOC_Os09g16920, LOC_Os09g16950,
LOC_Os09g17040, LOC_Os09g17049, LOC_Os09g17110, LOC_Os09g17130, LOC_Os09g17370, LOC_Os09g17470, LOC_Os09g17580, LOC_Os09g17620, LOC_Os09g17660, LOC_Os09g17690, LOC_Os09g17770, LOC_Os09g17850, LOC_Os09g17970, LOC_Os09g18010, LOC_Os09g18050, LOC_Os09g18070, LOC_Os09g18210, LOC_Os09g18380, LOC_Os09g19170, LOC_Os09g19200, LOC_Os09g19274, LOC_Os09g19280, LOC_Os09g19290, LOC_Os09g19320, LOC_Os09g19440,
LOC_Os09g19460, LOC_Os09g19570, LOC_Os09g19640, LOC_Os09g19720, LOC_Os09g19734, LOC_Os09g19790, LOC_Os09g19820, LOC_Os09g19840, LOC_Os09g19860, LOC_Os09g19930, LOC_Os09g19952, LOC_Os09g20030, LOC_Os09g20140, LOC_Os09g20300, LOC_Os09g20390, LOC_Os09g20410, LOC_Os09g20420, LOC_Os09g20440, LOC_Os09g20540, LOC_Os09g20560, LOC_Os09g20579, LOC_Os09g20590, LOC_Os09g20640, LOC_Os09g20710, LOC_Os09g20750,
LOC_Os09g20870, LOC_Os09g20900, LOC_Os09g20940, LOC_Os09g20960, LOC_Os09g20980, LOC_Os09g20990, LOC_Os09g21070, LOC_Os09g21160, LOC_Os09g21210, LOC_Os09g21280, LOC_Os09g21340, LOC_Os09g21500, LOC_Os09g21550, LOC_Os09g21760, LOC_Os09g21780, LOC_Os09g21880, LOC_Os09g21940, LOC_Os09g22210, LOC_Os09g22420, LOC_Os09g22430, LOC_Os09g23110, LOC_Os09g23140, LOC_Os09g23220, LOC_Os09g23280, LOC_Os09g23334,
LOC_Os09g23370, LOC_Os09g23590, LOC_Os09g23595, LOC_Os09g23640, LOC_Os09g23780, LOC_Os09g24070, LOC_Os09g24200, LOC_Os09g24220, LOC_Os09g24230, LOC_Os09g24300, LOC_Os09g24320, LOC_Os09g24390, LOC_Os09g24400, LOC_Os09g24406, LOC_Os09g24408, LOC_Os09g24412, LOC_Os09g24414, LOC_Os09g24490, LOC_Os09g24520, LOC_Os09g24530, LOC_Os09g24600, LOC_Os09g24650, LOC_Os09g24660, LOC_Os09g24700, LOC_Os09g24710,
LOC_Os09g24810, LOC_Os09g24870, LOC_Os09g24880, LOC_Os09g24900, LOC_Os09g24965, LOC_Os09g24970, LOC_Os09g25000, LOC_Os09g25070, LOC_Os09g25160, LOC_Os09g25190, LOC_Os09g25200, LOC_Os09g25220, LOC_Os09g25270, LOC_Os09g25310, LOC_Os09g25320, LOC_Os09g25370, LOC_Os09g25400, LOC_Os09g25410, LOC_Os09g25430, LOC_Os09g25450, LOC_Os09g25510, LOC_Os09g25530, LOC_Os09g25590, LOC_Os09g25600, LOC_Os09g25610,
LOC_Os09g25700, LOC_Os09g25865, LOC_Os09g25870, LOC_Os09g25910, LOC_Os09g25960, LOC_Os09g26050, LOC_Os09g26080, LOC_Os09g26130, LOC_Os09g26190, LOC_Os09g26260, LOC_Os09g26310, LOC_Os09g26420, LOC_Os09g26554, LOC_Os09g26580, LOC_Os09g26610, LOC_Os09g26620, LOC_Os09g26640, LOC_Os09g26650, LOC_Os09g26680, LOC_Os09g26690, LOC_Os09g26710, LOC_Os09g26760, LOC_Os09g26790, LOC_Os09g26860, LOC_Os09g26870,
LOC_Os09g26880, LOC_Os09g26950, LOC_Os09g27070, LOC_Os09g27110, LOC_Os09g27240, LOC_Os09g27250, LOC_Os09g27420, LOC_Os09g27590, LOC_Os09g27650, LOC_Os09g27960, LOC_Os09g28000, LOC_Os09g28110, LOC_Os09g28150, LOC_Os09g28180, LOC_Os09g28190, LOC_Os09g28210, LOC_Os09g28220, LOC_Os09g28420, LOC_Os09g28480, LOC_Os09g28590, LOC_Os09g28730, LOC_Os09g28890, LOC_Os09g28910, LOC_Os09g28920, LOC_Os09g29060,
LOC_Os09g29100, LOC_Os09g29170, LOC_Os09g29310, LOC_Os09g29320, LOC_Os09g29330, LOC_Os09g29340, LOC_Os09g29360, LOC_Os09g29390, LOC_Os09g29440, LOC_Os09g29520, LOC_Os09g29540, LOC_Os09g29730, LOC_Os09g29800, LOC_Os09g29810, LOC_Os09g29820, LOC_Os09g29860, LOC_Os09g29880, LOC_Os09g29890, LOC_Os09g29920, LOC_Os09g29930, LOC_Os09g30010, LOC_Os09g30030, LOC_Os09g30050, LOC_Os09g30220, LOC_Os09g30330,
LOC_Os09g30350, LOC_Os09g30360, LOC_Os09g30410, LOC_Os09g30414, LOC_Os09g30478, LOC_Os09g31031, LOC_Os09g31090, LOC_Os09g31100, LOC_Os09g31220, LOC_Os09g31230, LOC_Os09g31290, LOC_Os09g31370, LOC_Os09g31380, LOC_Os09g31400, LOC_Os09g31442, LOC_Os09g31462, LOC_Os09g31466, LOC_Os09g31470, LOC_Os09g31990, LOC_Os09g32000, LOC_Os09g32030, LOC_Os09g32100, LOC_Os09g32130, LOC_Os09g32140, LOC_Os09g32220,
LOC_Os09g32270, LOC_Os09g32290, LOC_Os09g32320, LOC_Os09g32350, LOC_Os09g32490, LOC_Os09g32550, LOC_Os09g32690, LOC_Os09g32700, LOC_Os09g32730, LOC_Os09g32750, LOC_Os09g32760, LOC_Os09g32820, LOC_Os09g32860, LOC_Os09g32870, LOC_Os09g32960, LOC_Os09g32964, LOC_Os09g32968, LOC_Os09g32972, LOC_Os09g33450, LOC_Os09g33520, LOC_Os09g33550, LOC_Os09g33600, LOC_Os09g33660, LOC_Os09g33670, LOC_Os09g33690,
LOC_Os09g33710, LOC_Os09g33730, LOC_Os09g33740, LOC_Os09g33790, LOC_Os09g33890, LOC_Os09g34010, LOC_Os09g34090, LOC_Os09g34110, LOC_Os09g34200, LOC_Os09g34280, LOC_Os09g34330, LOC_Os09g34860, LOC_Os09g34900, LOC_Os09g34910, LOC_Os09g34985, LOC_Os09g35000, LOC_Os09g35660, LOC_Os09g35680, LOC_Os09g35690, LOC_Os09g35700, LOC_Os09g35720, LOC_Os09g35790, LOC_Os09g35810, LOC_Os09g35820, LOC_Os09g35920,
LOC_Os09g35960, LOC_Os09g36000, LOC_Os09g36010, LOC_Os09g36080, LOC_Os09g36100, LOC_Os09g36110, LOC_Os09g36180, LOC_Os09g36200, LOC_Os09g36240, LOC_Os09g36370, LOC_Os09g36400, LOC_Os09g36420, LOC_Os09g36440, LOC_Os09g36460, LOC_Os09g36560, LOC_Os09g36580, LOC_Os09g36619, LOC_Os09g36630, LOC_Os09g36690, LOC_Os09g36700, LOC_Os09g36720, LOC_Os09g36820, LOC_Os09g36930, LOC_Os09g36960, LOC_Os09g36990,
LOC_Os09g37006, LOC_Os09g37012, LOC_Os09g37040, LOC_Os09g37100, LOC_Os09g37140, LOC_Os09g37210, LOC_Os09g37240, LOC_Os09g37250, LOC_Os09g37270, LOC_Os09g37446, LOC_Os09g37495, LOC_Os09g37510, LOC_Os09g37520, LOC_Os09g37560, LOC_Os09g37650, LOC_Os09g37680, LOC_Os09g37710, LOC_Os09g37760, LOC_Os09g37958, LOC_Os09g37967, LOC_Os09g38010, LOC_Os09g38040, LOC_Os09g38130, LOC_Os09g38200, LOC_Os09g38350,
LOC_Os09g38360, LOC_Os09g38370, LOC_Os09g38420, LOC_Os09g38460, LOC_Os09g38550, LOC_Os09g38580, LOC_Os09g38600, LOC_Os09g38640, LOC_Os09g38650, LOC_Os09g38670, LOC_Os09g38690, LOC_Os09g38700, LOC_Os09g38759, LOC_Os09g38772, LOC_Os09g38784, LOC_Os09g38920, LOC_Os09g38960, LOC_Os09g38990, LOC_Os09g39000, LOC_Os09g39020, LOC_Os09g39034, LOC_Os09g39180, LOC_Os09g39230, LOC_Os09g39240, LOC_Os09g39250,
LOC_Os09g39400, LOC_Os09g39420, LOC_Os09g39430, LOC_Os09g39440, LOC_Os09g39510, LOC_Os09g39560, LOC_Os09g39580, LOC_Os09g39640, LOC_Os09g39740, LOC_Os09g39780, LOC_Os09g39860, LOC_Os09g39930, LOC_Os09g39940, LOC_Os09g39980, LOC_Os10g01008, LOC_Os10g01100, LOC_Os10g01134, LOC_Os10g01260, LOC_Os10g01380, LOC_Os10g01390, LOC_Os10g01450, LOC_Os10g01610, LOC_Os10g01640, LOC_Os10g01720, LOC_Os10g01850,
LOC_Os10g02030, LOC_Os10g02050, LOC_Os10g02200, LOC_Os10g02220, LOC_Os10g02230, LOC_Os10g02240, LOC_Os10g02330, LOC_Os10g02340, LOC_Os10g02360, LOC_Os10g02400, LOC_Os10g02420, LOC_Os10g02450, LOC_Os10g02500, LOC_Os10g02509, LOC_Os10g02600, LOC_Os10g02720, LOC_Os10g02740, LOC_Os10g02814, LOC_Os10g02830, LOC_Os10g02870, LOC_Os10g02910, LOC_Os10g02940, LOC_Os10g03040, LOC_Os10g03050, LOC_Os10g03150,
LOC_Os10g03210, LOC_Os10g03240, LOC_Os10g03310, LOC_Os10g03320, LOC_Os10g03340, LOC_Os10g03360, LOC_Os10g03370, LOC_Os10g03400, LOC_Os10g03470, LOC_Os10g03480, LOC_Os10g03600, LOC_Os10g03610, LOC_Os10g03640, LOC_Os10g03690, LOC_Os10g03700, LOC_Os10g03730, LOC_Os10g03750, LOC_Os10g03780, LOC_Os10g03830, LOC_Os10g03880, LOC_Os10g03890, LOC_Os10g03920, LOC_Os10g04000, LOC_Os10g04010, LOC_Os10g04030,
LOC_Os10g04090, LOC_Os10g04130, LOC_Os10g04160, LOC_Os10g04170, LOC_Os10g04180, LOC_Os10g04280, LOC_Os10g04370, LOC_Os10g04400, LOC_Os10g04429, LOC_Os10g04450, LOC_Os10g04460, LOC_Os10g04510, LOC_Os10g04550, LOC_Os10g04560, LOC_Os10g04570, LOC_Os10g04740, LOC_Os10g04750, LOC_Os10g04760, LOC_Os10g04860, LOC_Os10g04890, LOC_Os10g05010, LOC_Os10g05069, LOC_Os10g05170, LOC_Os10g05180, LOC_Os10g05220,
LOC_Os10g05230, LOC_Os10g05250, LOC_Os10g05280, LOC_Os10g05430, LOC_Os10g05460, LOC_Os10g05500, LOC_Os10g05530, LOC_Os10g05540, LOC_Os10g05590, LOC_Os10g05600, LOC_Os10g05630, LOC_Os10g05695, LOC_Os10g05730, LOC_Os10g05780, LOC_Os10g05890, LOC_Os10g06080, LOC_Os10g06130, LOC_Os10g06180, LOC_Os10g06300, LOC_Os10g06320, LOC_Os10g06630, LOC_Os10g06730, LOC_Os10g06800, LOC_Os10g06860, LOC_Os10g06900,
LOC_Os10g06939, LOC_Os10g07110, LOC_Os10g07130, LOC_Os10g07150, LOC_Os10g07200, LOC_Os10g07270, LOC_Os10g07290, LOC_Os10g07340, LOC_Os10g07400, LOC_Os10g07430, LOC_Os10g07480, LOC_Os10g07510, LOC_Os10g07536, LOC_Os10g07556, LOC_Os10g07998, LOC_Os10g08180, LOC_Os10g08240, LOC_Os10g08250, LOC_Os10g08390, LOC_Os10g08400, LOC_Os10g08474, LOC_Os10g08540, LOC_Os10g08580, LOC_Os10g08599, LOC_Os10g08610,
LOC_Os10g08630, LOC_Os10g08640, LOC_Os10g08920, LOC_Os10g08950, LOC_Os10g09040, LOC_Os10g09280, LOC_Os10g09300, LOC_Os10g09310, LOC_Os10g09450, LOC_Os10g09600, LOC_Os10g09640, LOC_Os10g09684, LOC_Os10g09820, LOC_Os10g09860, LOC_Os10g10130, LOC_Os10g10170, LOC_Os10g10180, LOC_Os10g10310, LOC_Os10g10334, LOC_Os10g10480, LOC_Os10g10630, LOC_Os10g10720, LOC_Os10g10920, LOC_Os10g10960, LOC_Os10g10980,
LOC_Os10g11022, LOC_Os10g11060, LOC_Os10g11130, LOC_Os10g11140, LOC_Os10g11240, LOC_Os10g11400, LOC_Os10g11520, LOC_Os10g11580, LOC_Os10g11590, LOC_Os10g11710, LOC_Os10g11740, LOC_Os10g11940, LOC_Os10g12050, LOC_Os10g12080, LOC_Os10g12110, LOC_Os10g12130, LOC_Os10g12149, LOC_Os10g12354, LOC_Os10g12410, LOC_Os10g12480, LOC_Os10g12780, LOC_Os10g13450, LOC_Os10g13500, LOC_Os10g13540, LOC_Os10g13550,
LOC_Os10g13560, LOC_Os10g13570, LOC_Os10g13590, LOC_Os10g13670, LOC_Os10g13840, LOC_Os10g13950, LOC_Os10g14011, LOC_Os10g14030, LOC_Os10g14150, LOC_Os10g14260, LOC_Os10g14295, LOC_Os10g14800, LOC_Os10g14950, LOC_Os10g15290, LOC_Os10g15300, LOC_Os10g15320, LOC_Os10g16500, LOC_Os10g16530, LOC_Os10g16560, LOC_Os10g16640, LOC_Os10g16870, LOC_Os10g17100, LOC_Os10g17170, LOC_Os10g17210, LOC_Os10g17280,
LOC_Os10g17400, LOC_Os10g17454, LOC_Os10g17540, LOC_Os10g17580, LOC_Os10g17640, LOC_Os10g17740, LOC_Os10g17930, LOC_Os10g17960, LOC_Os10g17990, LOC_Os10g18260, LOC_Os10g18310, LOC_Os10g18330, LOC_Os10g18400, LOC_Os10g18490, LOC_Os10g18570, LOC_Os10g18620, LOC_Os10g18670, LOC_Os10g18700, LOC_Os10g18980, LOC_Os10g19140, LOC_Os10g19150, LOC_Os10g19240, LOC_Os10g19880, LOC_Os10g19904, LOC_Os10g19919,
LOC_Os10g19925, LOC_Os10g19980, LOC_Os10g20190, LOC_Os10g20230, LOC_Os10g20240, LOC_Os10g20250, LOC_Os10g20310, LOC_Os10g20360, LOC_Os10g20370, LOC_Os10g20440, LOC_Os10g20450, LOC_Os10g20510, LOC_Os10g20560, LOC_Os10g20600, LOC_Os10g20650, LOC_Os10g20670, LOC_Os10g20690, LOC_Os10g20780, LOC_Os10g20910, LOC_Os10g21000, LOC_Os10g21020, LOC_Os10g21050, LOC_Os10g21060, LOC_Os10g21190, LOC_Os10g21194,
LOC_Os10g21198, LOC_Os10g21214, LOC_Os10g21218, LOC_Os10g21230, LOC_Os10g21234, LOC_Os10g21240, LOC_Os10g21244, LOC_Os10g21254, LOC_Os10g21266, LOC_Os10g21272, LOC_Os10g21300, LOC_Os10g21308, LOC_Os10g21310, LOC_Os10g21314, LOC_Os10g21322, LOC_Os10g21324, LOC_Os10g21332, LOC_Os10g21344, LOC_Os10g21346, LOC_Os10g21352, LOC_Os10g21356, LOC_Os10g21394, LOC_Os10g21398, LOC_Os10g21400, LOC_Os10g21402,
LOC_Os10g21418, LOC_Os10g21440, LOC_Os10g21460, LOC_Os10g21574, LOC_Os10g21590, LOC_Os10g21600, LOC_Os10g21690, LOC_Os10g21720, LOC_Os10g21780, LOC_Os10g21940, LOC_Os10g21990, LOC_Os10g22030, LOC_Os10g22039, LOC_Os10g22050, LOC_Os10g22150, LOC_Os10g22184, LOC_Os10g22210, LOC_Os10g22430, LOC_Os10g22484, LOC_Os10g22510, LOC_Os10g22620, LOC_Os10g22730, LOC_Os10g22790, LOC_Os10g22869, LOC_Os10g22960,
LOC_Os10g23060, LOC_Os10g23120, LOC_Os10g23140, LOC_Os10g23220, LOC_Os10g23250, LOC_Os10g23310, LOC_Os10g23890, LOC_Os10g24020, LOC_Os10g24070, LOC_Os10g24090, LOC_Os10g24310, LOC_Os10g24340, LOC_Os10g24400, LOC_Os10g24450, LOC_Os10g24480, LOC_Os10g24700, LOC_Os10g24730, LOC_Os10g24800, LOC_Os10g24890, LOC_Os10g24900, LOC_Os10g24954, LOC_Os10g25090, LOC_Os10g25130, LOC_Os10g25180, LOC_Os10g25290,
LOC_Os10g25360, LOC_Os10g25380, LOC_Os10g25560, LOC_Os10g25570, LOC_Os10g25630, LOC_Os10g25640, LOC_Os10g25660, LOC_Os10g25674, LOC_Os10g25770, LOC_Os10g25780, LOC_Os10g25810, LOC_Os10g25920, LOC_Os10g25950, LOC_Os10g26130, LOC_Os10g26140, LOC_Os10g26145, LOC_Os10g26280, LOC_Os10g26360, LOC_Os10g26390, LOC_Os10g26540, LOC_Os10g26550, LOC_Os10g26560, LOC_Os10g26570, LOC_Os10g26590, LOC_Os10g26610,
LOC_Os10g26620, LOC_Os10g26680, LOC_Os10g26690, LOC_Os10g26700, LOC_Os10g26710, LOC_Os10g26750, LOC_Os10g27000, LOC_Os10g27174, LOC_Os10g27230, LOC_Os10g27240, LOC_Os10g27330, LOC_Os10g27360, LOC_Os10g27380, LOC_Os10g27420, LOC_Os10g27430, LOC_Os10g27480, LOC_Os10g28130, LOC_Os10g28150, LOC_Os10g28180, LOC_Os10g28200, LOC_Os10g28230, LOC_Os10g28450, LOC_Os10g28560, LOC_Os10g28600, LOC_Os10g28690
